One subsystem of EMBL GEMs Paracoccus aminophilus JCM 7686, a genome-scale metabolic model of Paracoccus aminophilus JCM 7686: 6 reactions and 5 genes.
The model file names no subsystems; reactions are grouped by the subsystem or pathway that their identifiers have in BiGG, VMH, KEGG or MetaCyc, so a group may be only a fragment of its pathway.

1. Acetyl CoA C acyltransferase  decanoyl CoA, EC 2.3.1.16
   Acetyl-CoA + Decanoyl CoA <=> 3-Oxododecanoyl-CoA + CoA  (cytosol)

2. Acetyl CoA C acyltransferase  dodecanoyl CoA
   Acetyl-CoA + Dodecanoyl CoA n C120CoA <=> 3-Oxotetradecanoyl-CoA + CoA  (cytosol)

3. Acyl CoA dehydrogenase  2 methylbutnoyl CoA, EC 1.3.99.2
   O2 + 2 2-Methylbutanoyl-CoA => 2 H2O + 2 Trans-2-Methylbut-2-enoyl-CoA  (cytosol)
   Genes: WP_020951413.1 or WP_020952194.1

4. Acyl CoA dehydrogenase  decanoyl CoA, EC 1.1.1, 1.3.99.3
   NAD+ + Decanoyl CoA <=> Trans-Dec-2-enoyl-CoA + H+ + NADH  (cytosol)
   Genes: WP_020953157.1

5. Acyl CoA dehydrogenase  dodecanoyl CoA
   NAD+ + Dodecanoyl CoA n C120CoA <=> H+ + NADH + Trans Dodec 2 enoyl CoA  (cytosol)
   Genes: WP_020953157.1

6. B-ketoacyl synthetase (n-C14:0), EC 2.3.1.41
   Acetyl-CoA + 17 H+ + 6 Malonyl-CoA + 12 NADPH => 6 CO2 + 7 CoA + 5 H2O + 12 NADP+ + Tetradecanoate (n-C14:0)  (cytosol)
   Genes: WP_020950842.1 and WP_020952499.1

Genes: WP_020951413.1, WP_020952194.1, WP_020953157.1, WP_020950842.1, WP_020952499.1

Subsystem: Lipids